Organism: Desulfoluna spongiiphila. Proteins placed by automatic annotation (unreviewed entries).

Sub-pathway: AMP from IMP
Step 1 of 2: adenylosuccinate synthase (EC 6.3.4.4). Genes: purA (SAMN05216233_108139, A0A1G5FLL5)
  IMP + L-aspartate + GTP = N(6)-(1,2-dicarboxyethyl)-AMP + GDP + phosphate + 2 H(+) [RHEA:15753]
Step 2 of 2: adenylosuccinate lyase (EC 4.3.2.2). Genes: SAMN05216233_11375 (A0A1G5HBM1)
  N(6)-(1,2-dicarboxyethyl)-AMP = fumarate + AMP [RHEA:16853]
  (2S)-2-[5-amino-1-(5-phospho-beta-D-ribosyl)imidazole-4-carboxamido]succinate = 5-amino-1-(5-phospho-beta-D-ribosyl)imidazole-4-carboxamide + fumarate [RHEA:23920]

Pathway: AMP biosynthesis via de novo pathway (purine metabolism) in Desulfoluna spongiiphila.
